Organism: Sorghum bicolor
Source: MapMan bin assignment (PLAZA 5.0)

Genes assigned to this bin (2):
- LOC8055930 (eukaryotic translation initiation factor 4G)
- LOC8081737 (eukaryotic translation initiation factor 4G)

MapMan bin: Protein biosynthesis > translation initiation > mRNA loading > eIF4F mRNA unwinding complex > component eIF4G
Identifier: 17.4.2.3.2
Parent bin: Protein biosynthesis > translation initiation > mRNA loading > eIF4F mRNA unwinding complex
